A KEGG organism pathway
Organism: Solanum verrucosum (Eukaryotes > Plants > Eudicots > Nightshade family)
Projected from a reference pathway through KEGG orthologs, so not all of it need apply to this organism.
Only part of this genome's gene assignments is listed here.

Reactions
1,3,7-Trimethyluric acid => 3,6,8-Trimethylallantoin. 1,3,7-Trimethyluric acid + Oxygen + 2 H2O <=> 3,6,8-Trimethylallantoin + CO2 + Hydrogen peroxide (R07981, EC 1.7.3.3). Catalysed by urate oxidase: 125835870.

This pathway is Caffeine metabolism - Solanum verrucosum.
KEGG pathway sver00232
Class: Metabolism > Biosynthesis of other secondary metabolites
